Organism: Pseudoduganella namucuonensis. Proteins placed by automatic annotation (unreviewed entries).

Member: chorismate lyase (EC 4.1.3.40). Genes: ubiC (SAMN05216552_103050, A0A1I7LIW5)
  chorismate = 4-hydroxybenzoate + pyruvate [RHEA:16505]
Member: 4-hydroxybenzoate polyprenyltransferase (EC 2.5.1.39). Genes: ubiA (SAMN05216552_1001173, A0A1I7EW02)
  all-trans-octaprenyl diphosphate + 4-hydroxybenzoate = 4-hydroxy-3-(all-trans-octaprenyl)benzoate + diphosphate [RHEA:27782]
Member: 2-methoxy-6-polyprenyl-1,4-benzoquinol methylase (EC 2.1.1.201); demethylmenaquinone methyltransferase (EC 2.1.1.163). Genes: ubiE (SAMN05216552_101660, A0A1I7KCQ1)
  a 2-methoxy-6-(all-trans-polyprenyl)benzene-1,4-diol + S-adenosyl-L-methionine = a 5-methoxy-2-methyl-3-(all-trans-polyprenyl)benzene-1,4-diol + S-adenosyl-L-homocysteine + H(+) [RHEA:28286]
  a 2-demethylmenaquinol + S-adenosyl-L-methionine = a menaquinol + S-adenosyl-L-homocysteine + H(+) [RHEA:42640]
Member: 3-demethylubiquinol 3-O-methyltransferase (EC 2.1.1.64); 2-polyprenyl-6-hydroxyphenol methylase (EC 2.1.1.222). Genes: ubiG (SAMN05216552_1007102, A0A1I7I579)
  a 3-demethylubiquinol + S-adenosyl-L-methionine = a ubiquinol + S-adenosyl-L-homocysteine + H(+) [RHEA:44380]
  a 3-(all-trans-polyprenyl)benzene-1,2-diol + S-adenosyl-L-methionine = a 2-methoxy-6-(all-trans-polyprenyl)phenol + S-adenosyl-L-homocysteine + H(+) [RHEA:31411]
Member: 3-demethoxyubiquinol 3-hydroxylase (EC 1.14.99.60). Genes: coq7 (SAMN05216552_100180, A0A1I7EU29)
  a 5-methoxy-2-methyl-3-(all-trans-polyprenyl)benzene-1,4-diol + AH2 + O2 = a 3-demethylubiquinol + A + H2O [RHEA:50908]
Other members. Genes: ubiK (SAMN05216552_10016, A0A1I7ET44), ubiB (SAMN05216552_101657, A0A1I7KCM8), ubiJ (SAMN05216552_101658, A0A1I7KCN0), SAMN05216552_104749 (A0A1I7M1A1), SAMN05216552_104823 (A0A1I7M1P9)

Pathway: ubiquinone biosynthesis (cofactor biosynthesis) in Pseudoduganella namucuonensis.
